MapMan bin: Chromatin organisation > nucleosome remodeling > other chromatin remodeling activities > SSO1653-like group > chromatin remodeling factor (SHPRH)
Species: Amborella trichopoda
Database: MapMan bin assignment (PLAZA 5.0)
Identifier: 12.4.8.2.1
Parent bin: Chromatin organisation > nucleosome remodeling > other chromatin remodeling activities > SSO1653-like group

Genes assigned to this bin (2):
- ATR1127G041
- ATR0745G085
